EMBL GEMs Mariprofundus micogutta ET2: Alternate Carbon Metabolism
Organism: Mariprofundus micogutta ET2
45 reactions and 34 genes.
The model file names no subsystems; reactions are grouped by the subsystem or pathway that their identifiers have in BiGG, VMH, KEGG or MetaCyc, so a group may be only a fragment of its pathway.

reaction | equation | compartment | EC | gene rule | PMID
S-Propane-1,2-diol facilitated transport | (S)-Propane-1,2-diol [extracellular space] ⇌ (S)-Propane-1,2-diol [cytosol] | several | - | - | -
Lacaldehyde reductase (S-propane-1,2-diol forming) | H+ + L-Lactaldehyde + NADH ⇌ (S)-Propane-1,2-diol + NAD+ | cytosol | 1.1.1.77 | WP_072660753.1 | -
Arabinose-5-phosphate isomerase | D-Ribulose 5-phosphate ⇌ D-Arabinose 5-phosphate | cytosol | 5.3.1.13 | WP_072659694.1 | -
N-acetylmuramate 6-phosphate hydrolase | N-acetylmuramate 6-phosphate + H2O → N-Acetyl-D-glucosamine 6-phosphate + D-Lactate | cytosol | 4.2.1.126 | - | -
N-acetylmannosamine 6-phosphate epimerase | N-Acetyl-D-mannosamine 6-phosphate ⇌ N-Acetyl-D-glucosamine 6-phosphate | cytosol | 5.1.3.9 | - | -
Alcohol dehydrogenase (glycerol) | D-Glyceraldehyde + H+ + NADH ⇌ Glycerol + NAD+ | cytosol | 1.1.1.72 | WP_072660753.1 | -
Alcohol dehydrogenase (butanol) | NAD+ + Butanol ⇌ Butanal + H+ + NADH | cytosol | 1.1.1, 1.1.1.- | WP_072660753.1 | -
Allantoate amidohydrolase | Allantoate + 2 H+ + 2 H2O → CO2 + 2 Ammonium + (-)-Ureidoglycolate | cytosol | 3.5.3.9 | WP_072659031.1 | -
N-acetyl-D-mannosamine kinase | N-Acetyl-D-mannosamine + ATP → N-Acetyl-D-mannosamine 6-phosphate + ADP + H+ | cytosol | 2.7.1.60 | WP_072659794.1 | -
L-fucose isomerase | D Arabinose ⇌ D-Ribulose | cytosol | 5.3.1.3 | WP_072660371.1 | -
L-arabinose isomerase | L-Arabinose ⇌ L-Ribulose | cytosol | 5.3.1.4 | - | -
L-ribulokinase (L-ribulose) | ATP + L-Ribulose → ADP + H+ + L-Ribulose 5-phosphate | cytosol | 2.7.1.16 | - | -
L-ribulose-phosphate 4-epimerase | L-Ribulose 5-phosphate ⇌ D-Xylulose 5-phosphate | cytosol | 5.1.3.4 | WP_072658663.1 | -
3,5-cyclic-nucleotide phosphodiesterase | H2O + Cyclic diguanosine monophosphate → H+ + 5-Phosphoguanylyl(3->5)guanosine | cytosol | - | WP_072659183.1 or WP_072659290.1 or WP_072659336.1 or WP_072659337.1 or WP_072660074.1 or WP_072660757.1 or WP_083530445.1 | -
Cytidine hydrolase | Cytidine + H2O → Cytosine + D-Ribose | cytosol | 3.2.2.8 | - | -
Ribokinase | ATP + D-Ribose → ADP + H+ + Alpha-D-Ribose 5-phosphate | cytosol | 2.7.1.15 | WP_072660322.1 | -
Phosphopentomutase | Alpha-D-Ribose 1-phosphate ⇌ Alpha-D-Ribose 5-phosphate | cytosol | 5.4.2, 5.4.2.2, 5.4.2.7 | WP_072659864.1 | -
Fatty acid oxidation (Butanoyl-CoA ) | Butanoyl-CoA + FAD + H2O + NAD+ → Acetoacetyl-CoA + FADH2 + H+ + NADH | cytosol | - | WP_072658564.1 and WP_072658640.1 | -
Glycerol-3-phosphate dehydrogenase (NADP) | Glycerol 3-phosphate + NADP+ ⇌ Dihydroxyacetone phosphate + H+ + NADPH | cytosol | 1.1.1.94 | WP_072659379.1 | -
Hexokinase (D-fructose:ATP) | ATP + D-Fructose → ADP + D-Fructose 6-phosphate + H+ | cytosol | 2.7.1.4 | WP_072659466.1 | -
Mannose-6-phosphate isomerase | D-Mannose 6-phosphate ⇌ D-Fructose 6-phosphate | cytosol | 5.3.1.8 | WP_072660367.1 | -
Hydroxypyruvate reductase (NADH) | H+ + Hydroxypyruvate + NADH → (R)-Glycerate + NAD+ | cytosol | 1.1.1.81 | WP_072659594.1 | -
2-methylcitrate dehydratase | 2-Methylcitrate → Cis-2-Methylaconitate + H2O | cytosol | 4.2.1.79 | - | -
2-methylisocitrate dehydratase | Cis-2-Methylaconitate + H2O ⇌ Methylisocitrate | cytosol | 4.2.1.99 | WP_072660398.1 | -
Phosphoglycolate phosphatase | 2-Phosphoglycolate + H2O → Glycolate + Phosphate | cytosol | 3.1.3.18 | WP_072658477.1 or WP_072658517.1 or WP_072660647.1 | -
Glycolate oxidase | Glycolate + Ubiquinone-8 → Glyoxylate + Ubiquinol-8 | cytosol | - | (WP_072659664.1 and WP_072659665.1) or (WP_072659663.1 and WP_072659664.1 and WP_072659665.1) | -
Glycolate oxidase | Glycolate + Menaquinone 8 → Glyoxylate + Menaquinol 8 | cytosol | - | (WP_072659664.1 and WP_072659665.1) or (WP_072659663.1 and WP_072659664.1 and WP_072659665.1) | -
Glycolate oxidase | 2-Demethylmenaquinone 8 + Glycolate → 2-Demethylmenaquinol 8 + Glyoxylate | cytosol | - | (WP_072659664.1 and WP_072659665.1) or (WP_072659663.1 and WP_072659664.1 and WP_072659665.1) | -
Phosphomannomutase | D-Mannose 1-phosphate ⇌ D-Mannose 6-phosphate | cytosol | 5.4.2.8 | WP_072658297.1 or WP_072660367.1 | -
Pyruvate synthase | 2-Oxobutanoate + CoA + Ferredoxin (oxidized form 4:2) ⇌ CO2 + H+ + Propanoyl-CoA + Ferredoxin (reduced form 4:2) | cytosol | - | - | -
Phosphate acetyltransferase | Phosphate + Propanoyl-CoA → CoA + Propanoyl phosphate | cytosol | 2.3.1.8 | WP_072658913.1 | -
Propionate kinase | ADP + Propanoyl phosphate ⇌ ATP + Propionate (n-C3:0) | cytosol | 2.7.2.15 | WP_072658983.1 | -
Acetate-CoA ligase (ADP-forming) | ATP + CoA + Propionate (n-C3:0) → ADP + Phosphate + Propanoyl-CoA | cytosol | 6.2.1.13 | - | -
Phosphopentomutase 2 (deoxyribose) | 2-Deoxy-D-ribose 1-phosphate ⇌ 2-Deoxy-D-ribose 5-phosphate | cytosol | 5.4.2.7 | - | -
Deoxyribose-phosphate aldolase | 2-Deoxy-D-ribose 5-phosphate → Acetaldehyde + Glyceraldehyde 3-phosphate | cytosol | 4.1.2.4 | - | -
UDPglucose 4-epimerase | UDPglucose ⇌ UDPgalactose | cytosol | 5.1.3.2 | WP_072659628.1 | -
Amylomaltase (maltotriose) | Maltose + Maltotriose → D-Glucose + Maltotetraose | cytosol | 2.4.1.25 | WP_072659867.1 | -
Amylomaltase (maltotetraose) | Maltose + Maltotetraose → D-Glucose + Maltopentaose | cytosol | 2.4.1.25 | WP_072659867.1 | -
Amylomaltase (maltopentaose) | Maltose + Maltopentaose → D-Glucose + Maltohexaose | cytosol | 2.4.1.25 | WP_072659867.1 | -
Amylomaltase (maltohexaose) | Maltose + Maltohexaose → D-Glucose + Maltoheptaose | cytosol | 2.4.1.25 | WP_072659867.1 | -
Maltodextrin phosphorylase (maltoheptaose) | Maltoheptaose + Phosphate ⇌ D-Glucose 1-phosphate + Maltohexaose | cytosol | 2.4.1.1 | - | -
Maltodextrin phosphorylase (maltopentaose) | Maltopentaose + Phosphate ⇌ D-Glucose 1-phosphate + Maltotetraose | cytosol | 2.4.1.1 | - | -
Maltodextrin phosphorylase (maltohexaose) | Maltohexaose + Phosphate ⇌ D-Glucose 1-phosphate + Maltopentaose | cytosol | 2.4.1.1 | - | -
Phosphoglucomutase | D-Glucose 1-phosphate ⇌ D-Glucose 6-phosphate | cytosol | 5.4.2.5 | WP_083530353.1 | -
Maltodextrin glucosidase (maltotetraose) | H2O + Maltotetraose → D-Glucose + Maltotriose | cytosol | - | - | -